Exchange and demand reactions in Salsuginibacillus kocurii DSM 18087
Subsystem of EMBL GEMs Salsuginibacillus kocurii DSM 18087, a genome-scale metabolic model of Salsuginibacillus kocurii DSM 18087. It holds 179 reactions.

Boundary reactions, extracellular space, both ways: D-Glucose; H2O; 2-Dehydro-D-gluconate; H+; 2 Hydroxymethyl phenol; 2-Phosphoglycolate; L-Leucine; 3'-AMP; 3'-cmp; 3'-GMP; 3 Hydroxyphenylacetic acid; 3-Methylbutanoic acid; L-alanine-D-glutamate-meso-2,6-diaminoheptanedioate; 3'-UMP; 4-Hydroxybenzaldehyde; L-Alanine; Chloride; L-alanine-D-glutamate-meso-2,6-diaminoheptanedioate-D-alanine; Dextrin; L-Arabinose; L Arabinitol; 4-Aminobutanoate; Acetoacetate; Acetaldehyde; N-Acetyl-D-glucosamine; Acetate; Choline; Phosphate; Ammonium; D-Alanyl-D-alanine; D-Alanine; L-Glutamine; Glycine; Maltotriose; N-Acetyl-D-glucosamine(anhydrous)N-Acetylmuramic acid; D Arabinose; Fe3+; Arbutin; L-Lysine; L-Aspartate; Potassium; L-Proline; Cellobiose; Methanol; R R 2 3 Butanediol; Butanol; Butyrate (n-C4:0); Benzyl alcohol; Benzoate; Calcium; 1,5-Diaminopentane; Catechol; Cellulose (n=6 repeating units); Citrate; Magnesium; Mn2+; Co2+; Zinc; Succinate; Formate; Oxalate; CO2; Cytosine; Cu2+; O2; L-Glutamate; Cytidine; Diacetyl; Decanoate (n-C10:0); Deoxycytidine; 2-Dehydro-3-deoxy-D-gluconate; D-Lactate; Dimethyl sulfide; Dimethyl sulfoxide; D-Serine; Octadecanoate (n-C18:0); Tetradecanoate (n-C14:0); Ethanolamine; Ethanol; H2; Fe2+; Enterochelin; Fe-enterobactin; D-Fructose; Fumarate; Glycerophosphoglycerol; D-Galactose; D-Galactarate; Galactitol; Reduced glutathione; D-Gluconate; D Gluconate; D-Glucarate; D-Glucuronate; Beta-1,3/1,4-glucan (Barley, n=6, Glc beta1->3,4 Glc); Beta-1,3/1,4-glucan (Barley, n=4, Glc beta1->3,4 Glc); D-Glyceraldehyde; Glycine betaine; Glycolate; Glycerol; Guanine; Hydrogen sulfide; Protoheme; Hexanesulfonate; 4-Hydroxyphenylacetate; Hydroquinone; Hypoxanthine; Taurine; Isocitrate; Indole 3 acetaldehyde; L-Isoleucine; Alpha L Arabinan; L-Lactate; Laminaribiose; D-Malate; Maltoheptaose; Two linked disacharide pentapeptide murein units (uncrosslinked, middle of chain); Two disacharide linked murein units, pentapeptide crosslinked tetrapeptide (A2pm->D-ala) (middle of chain); Two disacharide linked murein units, pentapeptide corsslinked tripeptide (A2pm->A2pm) (middle of chain); Three linked disacharide pentapeptide murein units (uncrosslinked, middle of chain); Three disacharide linked murein units (pentapeptide crosslinked tetrapeptide (A2pm->D-ala) tetrapeptide corsslinked tetrapeptide (A2pm->D-ala)) (middle of chain); Two disacharide linked murein units, tetrapeptide corsslinked tetrapeptide (A2pm->D-ala) (middle of chain); Three disacharide linked murein units (tetrapeptide crosslinked tetrapeptide (A2pm->D-ala) & tetrapeptide corsslinked tetrapeptide (A2pm->D-ala)) (middle of chain); Two linked disacharide pentapeptide and tetrapeptide murein units (uncrosslinked, middle of chain); Two linked disacharide tetrapeptide murein units (uncrosslinked, middle of chain); Two linked disacharide tetrapeptide and tripeptide murein units (uncrosslinked, middle of chain); Two linked disacharide pentapeptide and tripeptide murein units (uncrosslinked, middle of chain); Melibiose; L-Methionine; L Methionine S oxide; L methionine R oxide; D-Mannitol; Molybdate; Undecaprenyl-diphospho-N-acetylmuramoyl-(N-acetylglucosamine)-L-ala-D-glu-meso-2,6-diaminopimeloyl-D-ala-D-ala; Undecaprenyl diphosphate; Nitrite; Nitrate; Nitric oxide; Uridine; Octanoate (n-C8:0); Phenylacetic acid; Phthiocerol dimycocerosate A (Mtb); (R)-Pantothenate; Propionate (n-C3:0); Putrescine; Pullulan (n=1200 repeat units, alpha-1,4 and alph-1,6 bounds); Pyruvate; Sulfate; L-Valine; Raffinose.
Boundary reactions, extracellular space, both ways: Spermidine; Urea; L-Rhamnose; Salicin; D-Sorbitol; Sulfite; Sulfur; Sucrose; L-tartrate; Thiamin; Thymidine; Toluene; Trehalose; Thiosulfate; Tetradecenoate (n-C14:1); Undecaprenyl phosphate; Uracil; Xylan (12 backbone units, 3 glcur side chain); Xylan (4 backbone units, 1 glcur side chain); Xylan (8 backbone units, 2 glcur side chain); Xylotriose; Xylobiose; L-Xylulose.
Boundary reactions, cytosol, leaves the system: 2-Octaprenyl-6-hydroxyphenol; P-Cresol; 5'-deoxyribose; Bis-molybdopterin guanine dinucleotide; 4-hydroxy-5-methyl-3(2H)-furanone; Siroheme.